Organism: Vibrio algicola. Proteins placed by automatic annotation (unreviewed entries).

Sub-pathway: L-glutamate and succinate from L-arginine
Step 2 of 5: N-succinylarginine dihydrolase (EC 3.5.3.23). Genes: astB (GFB47_15780, A0A5Q0TJ85)
  N(2)-succinyl-L-arginine + 2 H2O + 2 H(+) = N(2)-succinyl-L-ornithine + 2 NH4(+) + CO2 [RHEA:19533]
Step 4 of 5: succinylglutamate-semialdehyde dehydrogenase (EC 1.2.1.71). Genes: astD (GFB47_15775, A0A5Q0TIV7)
  N-succinyl-L-glutamate 5-semialdehyde + NAD(+) + H2O = N-succinyl-L-glutamate + NADH + 2 H(+) [RHEA:10812]
Step 5 of 5: succinylglutamate desuccinylase (EC 3.5.1.96). Genes: astE (GFB47_15785, A0A5Q0TI36)
  N-succinyl-L-glutamate + H2O = L-glutamate + succinate [RHEA:15169]

Pathway: L-arginine degradation via AST pathway (amino-acid degradation) in Vibrio algicola.
